Organism: Propionivibrio dicarboxylicus. Proteins placed by automatic annotation (unreviewed entries).

Sub-pathway: 2-hydroxy-3-oxobutyl phosphate from D-ribulose 5-phosphate
Step 1 of 1: 3,4-dihydroxy-2-butanone-4-phosphate synthase (EC 4.1.99.12). Genes: ribB (SAMN05660652_00299, A0A1G7VTC2)
  D-ribulose 5-phosphate = (2S)-2-hydroxy-3-oxobutyl phosphate + formate + H(+) [RHEA:18457]

Sub-pathway: 5-amino-6-(D-ribitylamino)uracil from GTP
Step 2 of 4: diaminohydroxyphosphoribosylaminopyrimidine deaminase (EC 3.5.4.26); 5-amino-6-(5-phosphoribosylamino)uracil reductase (EC 1.1.1.193). Genes: SAMN05660652_02989 (A0A1G8IHT7)
  2,5-diamino-6-hydroxy-4-(5-phosphoribosylamino)-pyrimidine + H2O + H(+) = 5-amino-6-(5-phospho-D-ribosylamino)uracil + NH4(+) [RHEA:21868]
  5-amino-6-(5-phospho-D-ribitylamino)uracil + NADP(+) = 5-amino-6-(5-phospho-D-ribosylamino)uracil + NADPH + H(+) [RHEA:17845]

Sub-pathway: riboflavin from 2-hydroxy-3-oxobutyl phosphate and 5-amino-6-(D-ribitylamino)uracil
Step 1 of 2: 6,7-dimethyl-8-ribityllumazine synthase (EC 2.5.1.78). Genes: ribH (SAMN05660652_00298, A0A1G7VTV7)
  (2S)-2-hydroxy-3-oxobutyl phosphate + 5-amino-6-(D-ribitylamino)uracil = 6,7-dimethyl-8-(1-D-ribityl)lumazine + phosphate + 2 H2O + H(+) [RHEA:26152]

Pathway: riboflavin biosynthesis (cofactor biosynthesis) in Propionivibrio dicarboxylicus.
